# Coenzyme metabolism > S-adenosyl methionine (SAM) cycle > S-adenosyl homocysteine hydrolase

Organism: Medicago truncatula
Source: MapMan bin assignment (PLAZA 5.0)

Genes assigned to this bin (2):
- Medtr3g084340
- Medtr8g083090

Identifier: 7.3.2
Parent bin: Coenzyme metabolism > S-adenosyl methionine (SAM) cycle
